One subsystem of AGORA2 Citrobacter sp 30 2, a genome-scale metabolic model of Citrobacter sp 30 2, version 2.01: 12 reactions and 2 genes.

1. 5-aminosalicylic acid acetylation
   5-Aminosalicylic Acid (Mesalamine) + Acetyl-CoA -> N-Acetyl-5-Aminosalicylic Acid + CoA  (cytosol)
   Genes: 469595.3.2227_48.peg

2. Glycerone Phosphate Phosphohydrolase (Fostamatinib), periplasmatic
   O2 [periplasm] + R788 (Fostamatinib) [periplasm] -> CO2 [periplasm] + H+ [cytosol] + phosphate [cytosol] + R406 [periplasm]

3. Chloramphenicol Microbiota nitroreduction, periplasmatic
   Chloramphenicol [periplasm] + H+ [cytosol] + NADPH [cytosol] <-> H2O [cytosol] + NADP+ [cytosol] + Nitrosochloramphenicol [periplasm]

4. Cytochrome Cbb3 oxidase (Ubiquinol), periplasmatic
   4 H+ [cytosol] + 0.5 O2 [cytosol] + Ubiquinol-8 [cytosol] -> H2O [cytosol] + 4 H+ [periplasm] + Ubiquinone-8 [cytosol]

5. Clonazepam Microbiota nitroreduction, periplasmatic
   Clonazepam [periplasm] + 3 H+ [cytosol] + 3 NADPH [cytosol] <-> 7-Aminoclonazepam [periplasm] + 2 H2O [cytosol] + 3 NADP+ [cytosol]

6. Cytosine Deaminase (5-Fluorocytosine)
   5-Fluorocytosine + H2O + H+ -> 5-Fluorouracil + Ammonium  (cytosol)
   Genes: 469595.3.3017.peg

7. H+/K+ Gastric/Non-Gastric P-ATPase And ABC ATPase, periplasmatic, EC 3.6.3.10, 3.6.3.12
   ATP [cytosol] + H2O [cytosol] + potassium [periplasm] -> ADP [cytosol] + H+ [periplasm] + potassium [cytosol] + phosphate [cytosol]

8. 5-aminosalicylic acid acetylation
   Acetyl-CoA + Isoniazid <-> N-Acetylisoniazid + CoA  (cytosol)
   Genes: 469595.3.2227_48.peg

9. Nitrazepam Microbiota nitroreduction, periplasmatic
   3 H+ [periplasm] + 3 NADPH [cytosol] + Nitrazepam, Benzalin, Neozepam [periplasm] <-> 7-Amino Nitrozepam [periplasm] + 2 H2O [periplasm] + 3 NADP+ [cytosol]

10. Selenate reductase (2-demethylmenaquinone), periplasmatic
   2-Demethylmenaquinol 8 [cytosol] + selenate [periplasm] -> 2-Demethylmenaquinone 8 [cytosol] + H2O [periplasm] + selenite [periplasm]

11. Selenate reductase (Menaquinol), periplasmatic
   Menaquinol 8 [cytosol] + selenate [periplasm] -> H2O [periplasm] + Menaquinone 8 [cytosol] + selenite [periplasm]

12. NAD(P) transhydrogenase, periplasmatic, EC 1.6.1.1
   2 H+ [periplasm] + NADH [cytosol] + NADP+ [cytosol] -> 2 H+ [cytosol] + NAD+ [cytosol] + NADPH [cytosol]

Subsystem: Drug metabolism